A KEGG organism pathway
Organism: Nitrosopumilus cobalaminigenes (Prokaryotes > Archaea > Nitrososphaerota > Nitrosopumilus)
Projected from a reference pathway through KEGG orthologs, so not all of it need apply to this organism.

## Reactions
  Ammonia => Hydroxylamine. Ammonia + Oxygen + Ubiquinol <=> Hydroxylamine + H2O + Ubiquinone (R00148, EC 1.14.99.39). Catalysed by methane/ammonia monooxygenase subunit B: C5F47_07885; methane/ammonia monooxygenase subunit C: C5F47_07880.
  Nitrite => Nitric oxide. Nitric oxide + H2O + Ferricytochrome c <=> Nitrite + Ferrocytochrome c + H+ (R00783, EC 1.7.2.1). Catalysed by nitrite reductase (NO-forming): C5F47_02270, C5F47_06855.
  Nitrite => Nitric oxide. Nitric oxide + H2O + Oxidized azurin <=> Nitrite + Reduced azurin + H+ (R00785, EC 1.7.2.1). Catalysed by nitrite reductase (NO-forming): C5F47_02270, C5F47_06855.
  Ammonia => L-Glutamine. ATP + L-Glutamate + Ammonia <=> ADP + Orthophosphate + L-Glutamine (R00253, EC 6.3.1.2). Catalysed by glutamine synthetase: glnA (C5F47_09170), glnA (C5F47_09270).
  L-Glutamate <=> Ammonia. L-Glutamate + NAD+ + H2O <=> 2-Oxoglutarate + Ammonia + NADH + H+ (R00243, EC 1.4.1.2). Catalysed by glutamate dehydrogenase: C5F47_07050.

## Other genes on the map
  C5F47_07870: ammonia monooxygenase [K10944; EC 1.14.18.3]

The pathway described above: Nitrogen metabolism - Nitrosopumilus cobalaminigenes
KEGG pathway ncl00910
Class: Metabolism > Energy metabolism

The biological process of the nitrogen cycle is a complex interplay among different microorganisms catalyzing different reactions, where nitrogen is found in various oxidation states ranging from +5 in nitrate to -3 in ammonia. The core nitrogen cycle involves four reduction pathways and two oxidation pathways. Nitrogen fixation is the process of reducing atmospheric molecular nitrogen to ammonia, a biologically useful reduced form incorporated into amino acids and other vital compounds. The ability of fixing atmospheric nitrogen by the nitrogenase enzyme complex is present in restricted prokaryotes (diazotrophs). The other reduction pathways are assimilatory nitrate reduction and dissimilatory nitrate reduction both for conversion to ammonia, and denitrification. Denitrification is a respiration in which nitrate or nitrite is reduced as a terminal electron acceptor under low oxygen or anoxic conditions, producing gaseous nitrogen compounds (N2, NO and N2O) to the atmosphere. The two oxidation pathways are nitrification and anaerobic ammonium oxidation (anammox). Nitrification is the oxidation of ammonia (NH3) with oxygen into nitrite followed by the oxidation of nitrite into nitrate. The first step is performed by ammonia-oxidizing microorganisms (e.g., Nitrosomonas and Nitrosococcus) and the second step by nitrite-oxidizing microorganisms (e.g., Nitrobacter). Anammox is a biochemical process of oxidizing ammonium (NH4+) into dinitrogen gas (N2) using nitrite as an electron acceptor. It occurs in the anammoxosome, a membrane bound compartment inside the cytoplasm, of anammox bacteria (e.g., Planctomycetes).
